MapMan bin: External stimuli response > pathogen > defense mechanisms
Species: Triticum turgidum
Database: MapMan bin assignment (PLAZA 5.0)
Identifier: 26.9.3
Parent bin: External stimuli response > pathogen
Child terms with annotated genes: External stimuli response > pathogen > defense mechanisms > systemic acquired resistance (SAR) (56); External stimuli response > pathogen > defense mechanisms > defensin activities (30); External stimuli response > pathogen > defense mechanisms > WRKY33-dependent plant immunity (9); External stimuli response > pathogen > defense mechanisms > pathogen polygalacturonase inhibitor (PGIP) (9)

External stimuli response > pathogen > defense mechanisms > systemic acquired resistance (SAR) (56):
TRITD1Av1G121360, TRITD1Av1G185070, TRITD1Bv1G015340, TRITD1Bv1G113710, TRITD2Av1G025180, TRITD2Av1G190610, TRITD2Bv1G032690, TRITD2Bv1G156390, TRITD3Av1G008730, TRITD3Av1G032230, TRITD3Av1G097090, TRITD3Av1G206330, TRITD3Bv1G012020, TRITD3Bv1G039450, TRITD3Bv1G096780, TRITD3Bv1G186890, TRITD3Bv1G223270, TRITD3Bv1G280120, TRITD4Av1G000060, TRITD4Av1G002340, TRITD4Av1G056910, TRITD4Av1G063650, TRITD4Av1G257910, TRITD4Bv1G112190, TRITD4Bv1G117040,
TRITD4Bv1G173370, TRITD5Av1G048390, TRITD5Av1G048480, TRITD5Av1G051270, TRITD5Av1G163410, TRITD5Av1G163440, TRITD5Av1G211140, TRITD5Av1G211160, TRITD5Av1G211170, TRITD5Av1G235190, TRITD5Bv1G045190, TRITD5Bv1G045320, TRITD5Bv1G047150, TRITD5Bv1G154870, TRITD5Bv1G154890, TRITD5Bv1G154940, TRITD5Bv1G207340, TRITD5Bv1G207350, TRITD5Bv1G207400, TRITD5Bv1G234440, TRITD6Av1G024800, TRITD6Av1G056010, TRITD6Av1G114800, TRITD6Av1G132880, TRITD6Av1G184390,
TRITD6Bv1G038020, TRITD6Bv1G066900, TRITD6Bv1G110690, TRITD7Av1G071350, TRITD7Bv1G047420, TRITD7Bv1G133800

External stimuli response > pathogen > defense mechanisms > defensin activities (30):
TRITD1Bv1G223230, TRITD3Bv1G242100, TRITD2Av1G011110, TRITD1Av1G013880, TRITD6Bv1G195870, TRITD2Bv1G014190, TRITD6Av1G060390, TRITD7Bv1G138710, TRITD6Av1G019320, TRITD1Bv1G003190, TRITD3Av1G250300, TRITD3Av1G250280, TRITD1Bv1G017710, TRITD4Bv1G184350, TRITD1Av1G003410, TRITD1Av1G013870, TRITD1Av1G013910, TRITD4Bv1G184330, TRITD2Av1G011190, TRITD6Bv1G069150, TRITD4Bv1G184360, TRITD5Av1G239070, TRITD3Bv1G246210, TRITD2Bv1G187060, TRITD6Bv1G028170,
PRPI-11, TRITD1Bv1G003150, TRITD2Bv1G014230, TRITD1Bv1G017720, TRITD3Av1G250390

External stimuli response > pathogen > defense mechanisms > WRKY33-dependent plant immunity (9):
TRITD1Av1G185440, TRITD3Bv1G195790, TRITD3Bv1G187120, TRITD3Av1G206730, TRITD3Av1G213210, TRITD1Bv1G168480, TRITD1Av1G181740, TRITD4Av1G063820, TRITD4Bv1G112130

External stimuli response > pathogen > defense mechanisms > pathogen polygalacturonase inhibitor (PGIP) (9):
TRITD1Av1G003180, TRITD1Bv1G003020, TRITD5Av1G159930, TRITD2Bv1G224460, TRITD2Bv1G080870, TRITD5Bv1G149720, TRITD2Av1G072160, TRITD2Av1G261770, pgip1
